# Biosynthesis of type II polyketide backbone - Streptomyces chartreusis
KEGG pathway scha01056
Organism: Streptomyces chartreusis (Prokaryotes > Bacteria > Actinomycetota > Streptomyces)
Derived from the reference map by orthology, which does not show that the pathway is active here.
Class: Metabolism > Metabolism of terpenoids and polyketides

Reactions:
Malonyl-CoA => 3,5,7,9,11,13,15-Heptaoxo-hexadecanoyl-[acp]. 8 Malonyl-CoA + Acyl-carrier protein <=> 3,5,7,9,11,13,15-Heptaoxo-hexadecanoyl-[acp] + 8 CO2 + 8 CoA (R09258, EC 2.3.1.-). Catalysed by minimal PKS ketosynthase (KS/KS alpha): CP983_03650, CP983_27885; minimal PKS chain-length factor (CLF/KS beta): CP983_03645, CP983_27890; minimal PKS acyl carrier protein: CP983_03640, CP983_27900.
3,5,7,9,11,13,15-Heptaoxo-hexadecanoyl-[acp] <=> 7,9,12-Octaketide intermediate 1 (R09259). Catalysed by minimal PKS ketosynthase (KS/KS alpha): CP983_03650, CP983_27885; minimal PKS chain-length factor (CLF/KS beta): CP983_03645, CP983_27890; minimal PKS acyl carrier protein: CP983_03640, CP983_27900.
7,9,12-Octaketide intermediate 1 => 7,9,12-Octaketide intermediate 2. 7,9,12-Octaketide intermediate 1 + NADPH + H+ <=> 7,9,12-Octaketide intermediate 2 + NADP+ (R09262, EC 1.1.1.-). Catalysed by ketoreductase: CP983_03575, CP983_03670, CP983_27905.
7,9,12-Octaketide intermediate 2 => 7,9,12-Octaketide intermediate 3. 7,9,12-Octaketide intermediate 2 <=> 7,9,12-Octaketide intermediate 3 + 2 H2O (R09265, EC 4.2.1.-). Catalysed by aromatase: CP983_03675, CP983_27910.
Malonamoyl-[acyl-carrier protein] + Malonyl-CoA => 18-Carbamoyl-3,5,7,9,11,13,15,17-octaoxooctadecanoyl-[acp]. Malonamoyl-[acyl-carrier protein] + 8 Malonyl-CoA <=> 18-Carbamoyl-3,5,7,9,11,13,15,17-octaoxooctadecanoyl-[acp] + 8 CO2 + 8 CoA (R11516, EC 2.3.1.260). Catalysed by minimal PKS ketosynthase (KS/KS alpha): CP983_03650, CP983_27885; minimal PKS chain-length factor (CLF/KS beta): CP983_03645, CP983_27890; minimal PKS acyl carrier protein: CP983_03640, CP983_27900.
18-Carbamoyl-3,5,7,9,11,13,15,17-octaoxooctadecanoyl-[acp] => C-9 Reduced nonaketamide. 18-Carbamoyl-3,5,7,9,11,13,15,17-octaoxooctadecanoyl-[acp] + NADPH + H+ <=> C-9 Reduced nonaketamide + NADP+ (R06642, EC 1.1.1.-). Catalysed by ketoreductase: CP983_03575, CP983_03670, CP983_27905.
Malonyl-CoA => 3,5,7,9,11,13,15,17,19-Nonaoxo-eicosanoyl-[acp]. 10 Malonyl-CoA + Acyl-carrier protein <=> 3,5,7,9,11,13,15,17,19-Nonaoxo-eicosanoyl-[acp] + 10 CO2 + 10 CoA (R06643, EC 2.3.1.235, 2.3.1.-). Catalysed by minimal PKS ketosynthase (KS/KS alpha): CP983_03650, CP983_27885; minimal PKS chain-length factor (CLF/KS beta): CP983_03645, CP983_27890; minimal PKS acyl carrier protein: CP983_03640, CP983_27900.
7,9,12-Decaketide intermediate 1 => 7,9,12-Decaketide intermediate 2. 7,9,12-Decaketide intermediate 1 + NADPH + H+ <=> 7,9,12-Decaketide intermediate 2 + NADP+ (R09263, EC 1.1.1.-). Catalysed by ketoreductase: CP983_03575, CP983_03670, CP983_27905.
Acetyl-CoA + Malonyl-CoA => 3,5,7,9,11,13,15-Heptaoxo-hexadecanoyl-[acp]. Acetyl-CoA + 7 Malonyl-CoA + Acyl-carrier protein <=> 3,5,7,9,11,13,15-Heptaoxo-hexadecanoyl-[acp] + 7 CO2 + 7 CoA (R06635, EC 2.3.1.-). Catalysed by minimal PKS ketosynthase (KS/KS alpha): CP983_03650, CP983_27885; minimal PKS chain-length factor (CLF/KS beta): CP983_03645, CP983_27890; minimal PKS acyl carrier protein: CP983_03640, CP983_27900.
Butanoyl-CoA + Malonyl-CoA => 3,5,7,9,11,13,15-Heptaoxo-octadecanoyl-[acp]. Butanoyl-CoA + 7 Malonyl-CoA + Acyl-carrier protein <=> 3,5,7,9,11,13,15-Heptaoxo-octadecanoyl-[acp] + 7 CO2 + 7 CoA (R06637, EC 2.3.1.-). Catalysed by minimal PKS ketosynthase (KS/KS alpha): CP983_03650, CP983_27885; minimal PKS chain-length factor (CLF/KS beta): CP983_03645, CP983_27890; minimal PKS acyl carrier protein: CP983_03640, CP983_27900.
Malonyl-CoA + Propanoyl-CoA => 3,5,7,9,11,13,15,17,19-Nonaoxo-henicosanoyl-[acp]. Propanoyl-CoA + 9 Malonyl-CoA + Acyl-carrier protein <=> 3,5,7,9,11,13,15,17,19-Nonaoxo-henicosanoyl-[acp] + 9 CO2 + 9 CoA (R06644, EC 2.3.1.-). Catalysed by minimal PKS ketosynthase (KS/KS alpha): CP983_03650, CP983_27885; minimal PKS chain-length factor (CLF/KS beta): CP983_03645, CP983_27890; minimal PKS acyl carrier protein: CP983_03640, CP983_27900.
Links 7,9,12-Decaketide intermediate 4 and 7,9,12-Decaketide intermediate 5. 7,9,12-Decaketide intermediate 4 + NADPH + H+ <=> 7,9,12-Decaketide intermediate 5 + NADP+ (R09264, EC 1.1.1.-). Catalysed by ketoreductase: CP983_03575, CP983_03670, CP983_27905.
Butanoyl-CoA + Malonyl-CoA => 3,5,7,9,11,13,15,17,19-Nonaoxo-docosanoyl-[acp]. Butanoyl-CoA + 9 Malonyl-CoA + Acyl-carrier protein <=> 3,5,7,9,11,13,15,17,19-Nonaoxo-docosanoyl-[acp] + 9 CO2 + 9 CoA (R06645, EC 2.3.1.-). Catalysed by minimal PKS ketosynthase (KS/KS alpha): CP983_03650, CP983_27885; minimal PKS chain-length factor (CLF/KS beta): CP983_03645, CP983_27890; minimal PKS acyl carrier protein: CP983_03640, CP983_27900.

Modules complete in this genome:
Type II polyketide backbone biosynthesis, acyl-CoA + malonyl-CoA => polyketide (M00778)
